Organism: Pontibacter fetidus. Proteins placed by automatic annotation (unreviewed entries).

Sub-pathway: D-glyceraldehyde 3-phosphate and glycerone phosphate from D-glucose
Step 2 of 4: glucose-6-phosphate isomerase (EC 5.3.1.9). Genes: pgi (GWO68_00065, A0A6B2GWQ3)
  alpha-D-glucose 6-phosphate = beta-D-fructose 6-phosphate [RHEA:11816]
Step 3 of 4: 6-phosphofructokinase (EC 2.7.1.11). Genes: pfkA (GWO68_04885, A0A6B2H3Q7)
  beta-D-fructose 6-phosphate + ATP = beta-D-fructose 1,6-bisphosphate + ADP + H(+) [RHEA:16109]
Step 4 of 4: fructose-bisphosphate aldolase (EC 4.1.2.13). Genes: fbaA (GWO68_00090, A0A6B2GWE4)
  beta-D-fructose 1,6-bisphosphate = D-glyceraldehyde 3-phosphate + dihydroxyacetone phosphate [RHEA:14729]

Sub-pathway: D-glyceraldehyde 3-phosphate from glycerone phosphate
Step 1 of 1: triose-phosphate isomerase (EC 5.3.1.1). Genes: tpiA (GWO68_16600, A0A6B2H8U7)
  D-glyceraldehyde 3-phosphate = dihydroxyacetone phosphate [RHEA:18585]

Sub-pathway: pyruvate from D-glyceraldehyde 3-phosphate
Step 2 of 5: phosphoglycerate kinase (EC 2.7.2.3). Genes: pgk (GWO68_11825, A0A6B2H015)
  (2R)-3-phosphoglycerate + ATP = (2R)-3-phospho-glyceroyl phosphate + ADP [RHEA:14801]
Step 3 of 5: phosphoglycerate mutase (2,3-diphosphoglycerate-dependent) (EC 5.4.2.11); phosphoglycerate mutase (2,3-diphosphoglycerate-independent) (EC 5.4.2.12). Genes: gpmI (GWO68_03240, A0A6B2H755)
  (2R)-2-phosphoglycerate = (2R)-3-phosphoglycerate [RHEA:15901]
Step 4 of 5: phosphopyruvate hydratase (EC 4.2.1.11). Genes: eno (GWO68_09640, A0A6B2H6Z6)
  (2R)-2-phosphoglycerate = phosphoenolpyruvate + H2O [RHEA:10164]
Step 5 of 5: pyruvate kinase (EC 2.7.1.40). Genes: pyk (GWO68_17105, A0A6B2HA08)
  pyruvate + ATP = phosphoenolpyruvate + ADP + H(+) [RHEA:18157]

Not placed at a step:
Other members. Genes: GWO68_13795 (A0A6B2HBJ0)

Pathway: glycolysis (carbohydrate degradation) in Pontibacter fetidus.
